Clusters of the STRING functional association network
Organism: Aegilops tauschii
Each line gives the genes, then the name.

A0A452ZK63 (GLOBIN domain-containing protein); A0A453BL74 (TTF-type domain-containing protein); A0A453BNA3 (Uncharacterized protein); A0A453DMG6 (DUF4371 domain-containing protein); A0A453E548 (DUF4371 domain-containing protein); A0A453EDE4 (TTF-type domain-containing protein); A0A453GIU0 (Dimer_Tnp_hAT domain-containing protein); A0A453IK59 (DUF4371 domain-containing protein); A0A453LMJ2 (PHD-type domain-containing protein); A0A453LSE0 (Dimer_Tnp_hAT domain-containing protein); A0A453MH43 (Dimer_Tnp_hAT domain-containing protein); A0A453MHD6 (DUF4371 domain-containing protein); A0A453MX31 (TTF-type domain-containing protein); A0A453N3R6 (TTF-type domain-containing protein); A0A453PMQ0 (DUF4371 domain-containing protein); A0A453QM07 (Uncharacterized protein); A0A453QPF6 (TTF-type domain-containing protein); A0A453RFV1 (DUF4371 domain-containing protein); A0A453RFV6 (Dimer_Tnp_hAT domain-containing protein); A0A453RQI7 (Dimer_Tnp_hAT domain-containing protein); A0A453SDQ2 (Dimer_Tnp_hAT domain-containing protein); A0A453SMN5 (Dimer_Tnp_hAT domain-containing protein); A0A453T5V0 (Dimer_Tnp_hAT domain-containing protein) -> Mixed, incl. Domain of unknown function (DUF4371), and Zinc finger, TTF-type
A0A452ZK63 (GLOBIN domain-containing protein); A0A453BL74 (TTF-type domain-containing protein); A0A453BNA3 (Uncharacterized protein); A0A453DMG6 (DUF4371 domain-containing protein); A0A453E548 (DUF4371 domain-containing protein); A0A453GIU0 (Dimer_Tnp_hAT domain-containing protein); A0A453LMJ2 (PHD-type domain-containing protein); A0A453LSE0 (Dimer_Tnp_hAT domain-containing protein); A0A453MH43 (Dimer_Tnp_hAT domain-containing protein); A0A453MHD6 (DUF4371 domain-containing protein); A0A453MX31 (TTF-type domain-containing protein); A0A453N3R6 (TTF-type domain-containing protein); A0A453PMQ0 (DUF4371 domain-containing protein); A0A453QM07 (Uncharacterized protein); A0A453QPF6 (TTF-type domain-containing protein); A0A453RFV1 (DUF4371 domain-containing protein); A0A453SDQ2 (Dimer_Tnp_hAT domain-containing protein); A0A453T5V0 (Dimer_Tnp_hAT domain-containing protein) -> Mixed, incl. Domain of unknown function (DUF4371), and Zinc finger, TTF-type
A0A453BL74 (TTF-type domain-containing protein); A0A453BNA3 (Uncharacterized protein); A0A453DMG6 (DUF4371 domain-containing protein); A0A453E548 (DUF4371 domain-containing protein); A0A453GIU0 (Dimer_Tnp_hAT domain-containing protein); A0A453LMJ2 (PHD-type domain-containing protein); A0A453PMQ0 (DUF4371 domain-containing protein); A0A453QM07 (Uncharacterized protein); A0A453RFV1 (DUF4371 domain-containing protein); A0A453SDQ2 (Dimer_Tnp_hAT domain-containing protein); A0A453T5V0 (Dimer_Tnp_hAT domain-containing protein) -> Mixed, incl. Domain of unknown function (DUF4371), and Zinc finger, TTF-type
A0A453DMG6 (DUF4371 domain-containing protein); A0A453LMJ2 (PHD-type domain-containing protein); A0A453PMQ0 (DUF4371 domain-containing protein); A0A453QM07 (Uncharacterized protein); A0A453SDQ2 (Dimer_Tnp_hAT domain-containing protein) -> Domain of unknown function (DUF4371), and Zinc finger, PHD-finger
A0A452Y0Y7 (AA_TRNA_LIGASE_II domain-containing protein); A0A452YCD6 (tRNA-synt_1e domain-containing protein); A0A453E543 (RNase III domain-containing protein); A0A453IYV4 (tRNA-synt_1e domain-containing protein); A0A453LLJ3 (DALR_2 domain-containing protein); A0A453MGJ7 (Uncharacterized protein) -> Cysteine-tRNA ligase, and Histidyl-tRNA synthetase
A0A453BV90 (Uncharacterized protein); A0A453DQ99 (TTF-type domain-containing protein); A0A453GNG2 (DUF4371 domain-containing protein); A0A453JCG7 (Dimer_Tnp_hAT domain-containing protein); A0A453JFT5 (Dimer_Tnp_hAT domain-containing protein); A0A453LBM7 (Uncharacterized protein); A0A453MP62 (Dimer_Tnp_hAT domain-containing protein); A0A453MXB2 (DUF4371 domain-containing protein); A0A453NXU1 (Dimer_Tnp_hAT domain-containing protein); A0A453NY79 (TTF-type domain-containing protein); A0A453PJL2 (TTF-type domain-containing protein); A0A453QE60 (DUF4371 domain-containing protein); A0A453SVJ9 (Dimer_Tnp_hAT domain-containing protein); A0A453T8N4 (Uncharacterized protein) -> Mixed, incl. Zinc finger, TTF-type, and Domain of unknown function (DUF4371)
A0A453BV90 (Uncharacterized protein); A0A453JCG7 (Dimer_Tnp_hAT domain-containing protein); A0A453LBM7 (Uncharacterized protein); A0A453MP62 (Dimer_Tnp_hAT domain-containing protein); A0A453MXB2 (DUF4371 domain-containing protein); A0A453NXU1 (Dimer_Tnp_hAT domain-containing protein); A0A453NY79 (TTF-type domain-containing protein); A0A453T8N4 (Uncharacterized protein) -> Domain of unknown function DUF4371, and HAT, C-terminal dimerisation domain
A0A453BF28 (Dimer_Tnp_hAT domain-containing protein); A0A453EDG1 (Dimer_Tnp_hAT domain-containing protein); A0A453HH84 (TTF-type domain-containing protein); A0A453LZF7 (DUF4371 domain-containing protein); A0A453P238 (Dimer_Tnp_hAT domain-containing protein) -> Domain of unknown function DUF4371, and HAT, C-terminal dimerisation domain
A0A453GKK0 (TTF-type domain-containing protein); A0A453HXG2 (DUF4371 domain-containing protein); A0A453KT31 (Dimer_Tnp_hAT domain-containing protein); A0A453LS05 (DUF4371 domain-containing protein); A0A453QCT1 (DUF4371 domain-containing protein) -> Domain of unknown function (DUF4371), and Zinc finger, TTF-type
A0A452XHG8 (Dimer_Tnp_hAT domain-containing protein); A0A452Z650 (TTF-type domain-containing protein); A0A452ZH50 (TTF-type domain-containing protein); A0A453AZZ7 (Dimer_Tnp_hAT domain-containing protein); A0A453B439 (Dimer_Tnp_hAT domain-containing protein); A0A453DJN1 (Dimer_Tnp_hAT domain-containing protein); A0A453EDF8 (Dimer_Tnp_hAT domain-containing protein); A0A453GKC5 (Dimer_Tnp_hAT domain-containing protein); A0A453GKG9 (TTF-type domain-containing protein); A0A453GKR4 (Dimer_Tnp_hAT domain-containing protein); A0A453H4B7 (Dimer_Tnp_hAT domain-containing protein); A0A453H677 (Dimer_Tnp_hAT domain-containing protein); A0A453NX01 (Dimer_Tnp_hAT domain-containing protein); A0A453R5A2 (TTF-type domain-containing protein) -> Zinc finger, TTF-type, and HAT, C-terminal dimerisation domain
A0A452XHG8 (Dimer_Tnp_hAT domain-containing protein); A0A453DJN1 (Dimer_Tnp_hAT domain-containing protein); A0A453EDF8 (Dimer_Tnp_hAT domain-containing protein); A0A453GKC5 (Dimer_Tnp_hAT domain-containing protein); A0A453GKG9 (TTF-type domain-containing protein); A0A453H4B7 (Dimer_Tnp_hAT domain-containing protein); A0A453NX01 (Dimer_Tnp_hAT domain-containing protein); A0A453R5A2 (TTF-type domain-containing protein) -> Zinc finger, TTF-type, and HAT, C-terminal dimerisation domain
A0A452Z650 (TTF-type domain-containing protein); A0A452ZH50 (TTF-type domain-containing protein); A0A453AZZ7 (Dimer_Tnp_hAT domain-containing protein); A0A453B439 (Dimer_Tnp_hAT domain-containing protein); A0A453GKR4 (Dimer_Tnp_hAT domain-containing protein); A0A453H677 (Dimer_Tnp_hAT domain-containing protein) -> Zinc finger, TTF-type, and HAT, C-terminal dimerisation domain
A0A452XHC4 (TTF-type domain-containing protein); A0A452XHW7 (DUF4371 domain-containing protein); A0A452XZV9 (Uncharacterized protein); A0A452YHU6 (DUF4371 domain-containing protein); A0A452YPY8 (Uncharacterized protein); A0A452ZHA8 (Dimer_Tnp_hAT domain-containing protein); A0A452ZJK4 (DUF4371 domain-containing protein); A0A452ZWA7 (DUF4371 domain-containing protein); A0A453B9K6 (TTF-type domain-containing protein); A0A453BIV6 (Uncharacterized protein); A0A453BNY2 (Uncharacterized protein); A0A453BZ03 (Dimer_Tnp_hAT domain-containing protein); A0A453D778 (Dimer_Tnp_hAT domain-containing protein); A0A453DTA0 (Dimer_Tnp_hAT domain-containing protein); A0A453DTB8 (DUF4371 domain-containing protein); A0A453F2H3 (Glyco_18 domain-containing protein); A0A453F7R8 (DUF4371 domain-containing protein); A0A453FPG6 (Dimer_Tnp_hAT domain-containing protein); A0A453GKS6 (Uncharacterized protein); A0A453GSR0 (TTF-type domain-containing protein); A0A453GWF7 (TTF-type domain-containing protein); A0A453H6H9 (DUF4371 domain-containing protein); A0A453H6Z9 (Dimer_Tnp_hAT domain-containing protein); A0A453HBR8 (DUF4371 domain-containing protein); A0A453HGM7 (TTF-type domain-containing protein); A0A453HYH0 (TTF-type domain-containing protein); A0A453I0Y7 (Uncharacterized protein); A0A453INW5 (TTF-type domain-containing protein); A0A453ISC7 (Uncharacterized protein); A0A453IU79 (TTF-type domain-containing protein); A0A453J470 (Uncharacterized protein); A0A453JK80 (Uncharacterized protein); A0A453KQ00 (Dimer_Tnp_hAT domain-containing protein); A0A453KV52 (Dimer_Tnp_hAT domain-containing protein); A0A453KVH4 (Dimer_Tnp_hAT domain-containing protein); A0A453LG96 (DUF4371 domain-containing protein); A0A453MES6 (Dimer_Tnp_hAT domain-containing protein); A0A453MYY6 (Peptidase_M14 domain-containing protein); A0A453N2V3 (DUF4371 domain-containing protein); A0A453N733 (Dimer_Tnp_hAT domain-containing protein); A0A453NJ26 (DUF4371 domain-containing protein); A0A453P228 (Uncharacterized protein); A0A453PUU7 (DUF4371 domain-containing protein); A0A453QP71 (TTF-type domain-containing protein); A0A453RH63 (TTF-type domain-containing protein); A0A453RMB7 (DUF4371 domain-containing protein); A0A453RQX0 (DUF4371 domain-containing protein); A0A453RXK1 (Dimer_Tnp_hAT domain-containing protein); A0A453S3K8 (Dimer_Tnp_hAT domain-containing protein); A0A453SGX5 (Uncharacterized protein); A0A453STJ7 (Dimer_Tnp_hAT domain-containing protein); A0A453T716 (Dimer_Tnp_hAT domain-containing protein); A0A453TB90 (Dimer_Tnp_hAT domain-containing protein) -> Domain of unknown function DUF4371, and HAT, C-terminal dimerisation domain
A0A452XHC4 (TTF-type domain-containing protein); A0A452XHW7 (DUF4371 domain-containing protein); A0A452YHU6 (DUF4371 domain-containing protein); A0A452YPY8 (Uncharacterized protein); A0A452ZHA8 (Dimer_Tnp_hAT domain-containing protein); A0A452ZJK4 (DUF4371 domain-containing protein); A0A452ZWA7 (DUF4371 domain-containing protein); A0A453B9K6 (TTF-type domain-containing protein); A0A453BIV6 (Uncharacterized protein); A0A453BNY2 (Uncharacterized protein); A0A453BZ03 (Dimer_Tnp_hAT domain-containing protein); A0A453D778 (Dimer_Tnp_hAT domain-containing protein); A0A453DTA0 (Dimer_Tnp_hAT domain-containing protein); A0A453DTB8 (DUF4371 domain-containing protein); A0A453F2H3 (Glyco_18 domain-containing protein); A0A453F7R8 (DUF4371 domain-containing protein); A0A453FPG6 (Dimer_Tnp_hAT domain-containing protein); A0A453GKS6 (Uncharacterized protein); A0A453GSR0 (TTF-type domain-containing protein); A0A453GWF7 (TTF-type domain-containing protein); A0A453HBR8 (DUF4371 domain-containing protein); A0A453HGM7 (TTF-type domain-containing protein); A0A453HYH0 (TTF-type domain-containing protein); A0A453I0Y7 (Uncharacterized protein); A0A453INW5 (TTF-type domain-containing protein); A0A453ISC7 (Uncharacterized protein); A0A453IU79 (TTF-type domain-containing protein); A0A453J470 (Uncharacterized protein); A0A453JK80 (Uncharacterized protein); A0A453KQ00 (Dimer_Tnp_hAT domain-containing protein); A0A453KV52 (Dimer_Tnp_hAT domain-containing protein); A0A453KVH4 (Dimer_Tnp_hAT domain-containing protein); A0A453LG96 (DUF4371 domain-containing protein); A0A453MES6 (Dimer_Tnp_hAT domain-containing protein); A0A453MYY6 (Peptidase_M14 domain-containing protein); A0A453N2V3 (DUF4371 domain-containing protein); A0A453N733 (Dimer_Tnp_hAT domain-containing protein); A0A453NJ26 (DUF4371 domain-containing protein); A0A453PUU7 (DUF4371 domain-containing protein); A0A453QP71 (TTF-type domain-containing protein); A0A453RH63 (TTF-type domain-containing protein); A0A453RMB7 (DUF4371 domain-containing protein); A0A453RXK1 (Dimer_Tnp_hAT domain-containing protein); A0A453S3K8 (Dimer_Tnp_hAT domain-containing protein); A0A453SGX5 (Uncharacterized protein); A0A453STJ7 (Dimer_Tnp_hAT domain-containing protein); A0A453T716 (Dimer_Tnp_hAT domain-containing protein); A0A453TB90 (Dimer_Tnp_hAT domain-containing protein) -> Domain of unknown function DUF4371, and HAT, C-terminal dimerisation domain
A0A452XHC4 (TTF-type domain-containing protein); A0A452XHW7 (DUF4371 domain-containing protein); A0A452YHU6 (DUF4371 domain-containing protein); A0A452YPY8 (Uncharacterized protein); A0A452ZHA8 (Dimer_Tnp_hAT domain-containing protein); A0A452ZJK4 (DUF4371 domain-containing protein); A0A452ZWA7 (DUF4371 domain-containing protein); A0A453B9K6 (TTF-type domain-containing protein); A0A453BIV6 (Uncharacterized protein); A0A453BNY2 (Uncharacterized protein); A0A453BZ03 (Dimer_Tnp_hAT domain-containing protein); A0A453D778 (Dimer_Tnp_hAT domain-containing protein); A0A453DTA0 (Dimer_Tnp_hAT domain-containing protein); A0A453DTB8 (DUF4371 domain-containing protein); A0A453F2H3 (Glyco_18 domain-containing protein); A0A453F7R8 (DUF4371 domain-containing protein); A0A453FPG6 (Dimer_Tnp_hAT domain-containing protein); A0A453GKS6 (Uncharacterized protein); A0A453GWF7 (TTF-type domain-containing protein); A0A453HBR8 (DUF4371 domain-containing protein); A0A453HGM7 (TTF-type domain-containing protein); A0A453I0Y7 (Uncharacterized protein); A0A453ISC7 (Uncharacterized protein); A0A453IU79 (TTF-type domain-containing protein); A0A453J470 (Uncharacterized protein); A0A453KQ00 (Dimer_Tnp_hAT domain-containing protein); A0A453KV52 (Dimer_Tnp_hAT domain-containing protein); A0A453KVH4 (Dimer_Tnp_hAT domain-containing protein); A0A453LG96 (DUF4371 domain-containing protein); A0A453MES6 (Dimer_Tnp_hAT domain-containing protein); A0A453MYY6 (Peptidase_M14 domain-containing protein); A0A453N2V3 (DUF4371 domain-containing protein); A0A453N733 (Dimer_Tnp_hAT domain-containing protein); A0A453NJ26 (DUF4371 domain-containing protein); A0A453PUU7 (DUF4371 domain-containing protein); A0A453QP71 (TTF-type domain-containing protein); A0A453RMB7 (DUF4371 domain-containing protein); A0A453RXK1 (Dimer_Tnp_hAT domain-containing protein); A0A453S3K8 (Dimer_Tnp_hAT domain-containing protein); A0A453SGX5 (Uncharacterized protein); A0A453STJ7 (Dimer_Tnp_hAT domain-containing protein); A0A453T716 (Dimer_Tnp_hAT domain-containing protein) -> Domain of unknown function (DUF4371), and HAT, C-terminal dimerisation domain
A0A452XHW7 (DUF4371 domain-containing protein); A0A452YHU6 (DUF4371 domain-containing protein); A0A452YPY8 (Uncharacterized protein); A0A452ZJK4 (DUF4371 domain-containing protein); A0A452ZWA7 (DUF4371 domain-containing protein); A0A453B9K6 (TTF-type domain-containing protein); A0A453BIV6 (Uncharacterized protein); A0A453BNY2 (Uncharacterized protein); A0A453BZ03 (Dimer_Tnp_hAT domain-containing protein); A0A453D778 (Dimer_Tnp_hAT domain-containing protein); A0A453DTA0 (Dimer_Tnp_hAT domain-containing protein); A0A453DTB8 (DUF4371 domain-containing protein); A0A453F2H3 (Glyco_18 domain-containing protein); A0A453F7R8 (DUF4371 domain-containing protein); A0A453FPG6 (Dimer_Tnp_hAT domain-containing protein); A0A453GKS6 (Uncharacterized protein); A0A453GWF7 (TTF-type domain-containing protein); A0A453HBR8 (DUF4371 domain-containing protein); A0A453HGM7 (TTF-type domain-containing protein); A0A453I0Y7 (Uncharacterized protein); A0A453ISC7 (Uncharacterized protein); A0A453IU79 (TTF-type domain-containing protein); A0A453J470 (Uncharacterized protein); A0A453KQ00 (Dimer_Tnp_hAT domain-containing protein); A0A453KVH4 (Dimer_Tnp_hAT domain-containing protein); A0A453LG96 (DUF4371 domain-containing protein); A0A453MES6 (Dimer_Tnp_hAT domain-containing protein); A0A453MYY6 (Peptidase_M14 domain-containing protein); A0A453N2V3 (DUF4371 domain-containing protein); A0A453N733 (Dimer_Tnp_hAT domain-containing protein); A0A453NJ26 (DUF4371 domain-containing protein); A0A453PUU7 (DUF4371 domain-containing protein); A0A453RMB7 (DUF4371 domain-containing protein); A0A453S3K8 (Dimer_Tnp_hAT domain-containing protein); A0A453SGX5 (Uncharacterized protein); A0A453STJ7 (Dimer_Tnp_hAT domain-containing protein); A0A453T716 (Dimer_Tnp_hAT domain-containing protein) -> Domain of unknown function (DUF4371), and HAT, C-terminal dimerisation domain
A0A452YHU6 (DUF4371 domain-containing protein); A0A452YPY8 (Uncharacterized protein); A0A452ZJK4 (DUF4371 domain-containing protein); A0A452ZWA7 (DUF4371 domain-containing protein); A0A453B9K6 (TTF-type domain-containing protein); A0A453BIV6 (Uncharacterized protein); A0A453BNY2 (Uncharacterized protein); A0A453BZ03 (Dimer_Tnp_hAT domain-containing protein); A0A453D778 (Dimer_Tnp_hAT domain-containing protein); A0A453DTB8 (DUF4371 domain-containing protein); A0A453F2H3 (Glyco_18 domain-containing protein); A0A453F7R8 (DUF4371 domain-containing protein); A0A453GKS6 (Uncharacterized protein); A0A453GWF7 (TTF-type domain-containing protein); A0A453HBR8 (DUF4371 domain-containing protein); A0A453HGM7 (TTF-type domain-containing protein); A0A453I0Y7 (Uncharacterized protein); A0A453ISC7 (Uncharacterized protein); A0A453IU79 (TTF-type domain-containing protein); A0A453J470 (Uncharacterized protein); A0A453KQ00 (Dimer_Tnp_hAT domain-containing protein); A0A453KVH4 (Dimer_Tnp_hAT domain-containing protein); A0A453MES6 (Dimer_Tnp_hAT domain-containing protein); A0A453MYY6 (Peptidase_M14 domain-containing protein); A0A453N733 (Dimer_Tnp_hAT domain-containing protein); A0A453NJ26 (DUF4371 domain-containing protein); A0A453PUU7 (DUF4371 domain-containing protein); A0A453RMB7 (DUF4371 domain-containing protein); A0A453S3K8 (Dimer_Tnp_hAT domain-containing protein); A0A453SGX5 (Uncharacterized protein); A0A453STJ7 (Dimer_Tnp_hAT domain-containing protein) -> Mixed, incl. Domain of unknown function (DUF4371), and Zinc finger in transposases and transcription factors
A0A452YHU6 (DUF4371 domain-containing protein); A0A452YPY8 (Uncharacterized protein); A0A452ZJK4 (DUF4371 domain-containing protein); A0A452ZWA7 (DUF4371 domain-containing protein); A0A453B9K6 (TTF-type domain-containing protein); A0A453BNY2 (Uncharacterized protein); A0A453BZ03 (Dimer_Tnp_hAT domain-containing protein); A0A453D778 (Dimer_Tnp_hAT domain-containing protein); A0A453DTB8 (DUF4371 domain-containing protein); A0A453F2H3 (Glyco_18 domain-containing protein); A0A453F7R8 (DUF4371 domain-containing protein); A0A453GKS6 (Uncharacterized protein); A0A453GWF7 (TTF-type domain-containing protein); A0A453HBR8 (DUF4371 domain-containing protein); A0A453HGM7 (TTF-type domain-containing protein); A0A453I0Y7 (Uncharacterized protein); A0A453ISC7 (Uncharacterized protein); A0A453IU79 (TTF-type domain-containing protein); A0A453J470 (Uncharacterized protein); A0A453KVH4 (Dimer_Tnp_hAT domain-containing protein); A0A453MYY6 (Peptidase_M14 domain-containing protein); A0A453N733 (Dimer_Tnp_hAT domain-containing protein); A0A453NJ26 (DUF4371 domain-containing protein); A0A453PUU7 (DUF4371 domain-containing protein); A0A453S3K8 (Dimer_Tnp_hAT domain-containing protein); A0A453STJ7 (Dimer_Tnp_hAT domain-containing protein) -> Mixed, incl. Domain of unknown function (DUF4371), and Zn_pept
A0A452YPY8 (Uncharacterized protein); A0A452ZJK4 (DUF4371 domain-containing protein); A0A453BNY2 (Uncharacterized protein); A0A453D778 (Dimer_Tnp_hAT domain-containing protein); A0A453DTB8 (DUF4371 domain-containing protein); A0A453F2H3 (Glyco_18 domain-containing protein); A0A453F7R8 (DUF4371 domain-containing protein); A0A453GKS6 (Uncharacterized protein); A0A453GWF7 (TTF-type domain-containing protein); A0A453HBR8 (DUF4371 domain-containing protein); A0A453HGM7 (TTF-type domain-containing protein); A0A453I0Y7 (Uncharacterized protein); A0A453ISC7 (Uncharacterized protein); A0A453IU79 (TTF-type domain-containing protein); A0A453J470 (Uncharacterized protein); A0A453KVH4 (Dimer_Tnp_hAT domain-containing protein); A0A453MYY6 (Peptidase_M14 domain-containing protein); A0A453N733 (Dimer_Tnp_hAT domain-containing protein); A0A453NJ26 (DUF4371 domain-containing protein); A0A453S3K8 (Dimer_Tnp_hAT domain-containing protein); A0A453STJ7 (Dimer_Tnp_hAT domain-containing protein) -> Mixed, incl. Domain of unknown function (DUF4371), and Zn_pept
A0A452YPY8 (Uncharacterized protein); A0A452ZJK4 (DUF4371 domain-containing protein); A0A453BNY2 (Uncharacterized protein); A0A453DTB8 (DUF4371 domain-containing protein); A0A453F7R8 (DUF4371 domain-containing protein); A0A453GKS6 (Uncharacterized protein); A0A453HBR8 (DUF4371 domain-containing protein); A0A453HGM7 (TTF-type domain-containing protein); A0A453ISC7 (Uncharacterized protein); A0A453IU79 (TTF-type domain-containing protein); A0A453J470 (Uncharacterized protein); A0A453KVH4 (Dimer_Tnp_hAT domain-containing protein); A0A453MYY6 (Peptidase_M14 domain-containing protein); A0A453S3K8 (Dimer_Tnp_hAT domain-containing protein); A0A453STJ7 (Dimer_Tnp_hAT domain-containing protein) -> Mixed, incl. Domain of unknown function (DUF4371), and Zn_pept
A0A452YPY8 (Uncharacterized protein); A0A453HBR8 (DUF4371 domain-containing protein); A0A453HGM7 (TTF-type domain-containing protein); A0A453ISC7 (Uncharacterized protein); A0A453KVH4 (Dimer_Tnp_hAT domain-containing protein) -> Domain of unknown function (DUF4371), and Zinc finger, TTF-type
A0A453BNY2 (Uncharacterized protein); A0A453DTB8 (DUF4371 domain-containing protein); A0A453GKS6 (Uncharacterized protein); A0A453IU79 (TTF-type domain-containing protein); A0A453S3K8 (Dimer_Tnp_hAT domain-containing protein); A0A453STJ7 (Dimer_Tnp_hAT domain-containing protein) -> Mixed, incl. phosphatidylinositol-4-phosphate binding, and Zinc finger in transposases and transcription factors
A0A453D778 (Dimer_Tnp_hAT domain-containing protein); A0A453F2H3 (Glyco_18 domain-containing protein); A0A453GWF7 (TTF-type domain-containing protein); A0A453I0Y7 (Uncharacterized protein); A0A453N733 (Dimer_Tnp_hAT domain-containing protein); A0A453NJ26 (DUF4371 domain-containing protein) -> Mixed, incl. Glyco_18, and Domain of unknown function (DUF4371)
A0A453EDE6 (TTF-type domain-containing protein); A0A453IE32 (Uncharacterized protein); A0A453NYD0 (Uncharacterized protein); A0A453Q1J0 (DUF4371 domain-containing protein); A0A453QSU8 (Dimer_Tnp_hAT domain-containing protein); A0A453SWR1 (DUF4371 domain-containing protein) -> Domain of unknown function (DUF4371), and Zinc finger, TTF-type
A0A452XDF1 (Uncharacterized protein); A0A452XDH7 (Str_synth domain-containing protein); A0A452XDI4 (Str_synth domain-containing protein); A0A452XDK2 (Str_synth domain-containing protein); A0A452XDL4 (Str_synth domain-containing protein); A0A452XDS2 (Str_synth domain-containing protein); A0A452XDW7 (Str_synth domain-containing protein); A0A452XEV5 (Str_synth domain-containing protein); A0A452XLF6 (Uncharacterized protein); A0A452XV91 (Uncharacterized protein); A0A452Y2U3 (Uncharacterized protein); A0A452YSK0 (Str_synth domain-containing protein); A0A452YUI9 (Uncharacterized protein); A0A453A406 (Tr-type G domain-containing protein); A0A453A425 (Tr-type G domain-containing protein); A0A453AE90 (Uncharacterized protein); A0A453AIC7 (Str_synth domain-containing protein); A0A453AIF4 (Str_synth domain-containing protein); A0A453AIH4 (Str_synth domain-containing protein); A0A453AR44 (OBG-type G domain-containing protein); A0A453B3X9 (HD domain-containing protein); A0A453B401 (Str_synth domain-containing protein); A0A453B5V8 (Uncharacterized protein); A0A453BQG9 (Str_synth domain-containing protein); A0A453BRR5 (Exonuclease domain-containing protein); A0A453BVQ4 (Uncharacterized protein); A0A453C6Q0 (50S ribosomal protein L20); A0A453D7P3 (Exonuclease domain-containing protein); A0A453FLJ4 (Uncharacterized protein); A0A453FLJ7 (Uncharacterized protein); A0A453FNE4 (Exonuclease domain-containing protein); A0A453G8V2 (Uncharacterized protein); A0A453GQD8 (Str_synth domain-containing protein); A0A453HTK2 (OBG-type G domain-containing protein); A0A453I4C2 (HD domain-containing protein); A0A453IGA6 (Str_synth domain-containing protein); A0A453IRL4 (Uncharacterized protein); A0A453J361 (Uncharacterized protein); A0A453JFE4 (Uncharacterized protein); A0A453KTT8 (HD domain-containing protein); A0A453LRA3 (Str_synth domain-containing protein); A0A453M158 (Uncharacterized protein); A0A453M3V7 (OBG-type G domain-containing protein); A0A453MEK1 (Uncharacterized protein); A0A453PBU5 (HD domain-containing protein); A0A453Q473 (Exonuclease domain-containing protein); A0A453QK42 (Uncharacterized protein); A0A453QKH7 (Str_synth domain-containing protein); A0A453QL35 (Str_synth domain-containing protein); A0A453QL40 (Str_synth domain-containing protein); A0A453QRA5 (Uncharacterized protein); A0A453QWA1 (Uncharacterized protein); A0A453SKD4 (Str_synth domain-containing protein); A0A453T092 (Tr-type G domain-containing protein); A0A453TBB8 (Uncharacterized protein); A0A453TBE6 (Uncharacterized protein) -> Mixed, incl. Strictosidine synthase activity, and Ribosome-binding factor A
